Organism: Klebsiella terrigena. Proteins placed by automatic annotation (unreviewed entries).

Sub-pathway: 5-oxo-4,5-dihydro-2-furylacetate from catechol
Step 1 of 3: catechol 1,2-dioxygenase (EC 1.13.11.1). Genes: catA (NCTC9997_03431, A0A380SLC0)
  catechol + O2 = cis,cis-muconate + 2 H(+) [RHEA:23852]
Step 3 of 3: muconolactone Delta-isomerase (EC 5.3.3.4). Genes: catC (NCTC9997_03432, A0A485BUL4)
  (S)-muconolactone = (4,5-dihydro-5-oxofuran-2-yl)-acetate [RHEA:12348]

Pathway: beta-ketoadipate pathway (aromatic compound metabolism) in Klebsiella terrigena.
